Target: Drc8
Organism: Rattus norvegicus (translated from human by orthology)
Evidence: text mining, prediction, high-throughput screens or automatic expansion of pathway diagrams; not curated as such by hand
Identifier: A0A0G2K9F5

Text-mined or predicted regulation:
- Transcription factors without a cited paper, each regulates transcription of Drc8: A0A8I5ZMQ8, A6IHU9, A6KC47, E2f4, Egr1, Esr1, Ets1, Fos, Foxa1, Gata3, Hnf4a, Spi1, Tfap2c [PAZAR, DoRothEA confidence D]; A6KCI3, Atf7, Foxj2, Nrf1, Rxra, Sp4, Zfx [ReMap, DoRothEA confidence D]; Zfp263 [ENCODE-proximal, PAZAR, DoRothEA confidence D]